# RNA polymerase - Azospirillum sp. TSH100
KEGG pathway azs03020
Organism: Azospirillum sp. TSH100 (Prokaryotes > Bacteria > Alphaproteobacteria > Azospirillum)
Genes are placed on KEGG's reference pathway by orthology. The organism may not use every step.
Class: Genetic Information Processing > Transcription

Genes
- rpoB (E6C72_06835): DNA-directed RNA polymerase subunit beta [K03043; EC 2.7.7.6]
- rpoC (E6C72_06840): DNA-directed RNA polymerase subunit beta' [K03046; EC 2.7.7.6]
- E6C72_12475: DNA-directed RNA polymerase subunit alpha [K03040; EC 2.7.7.6]
- E6C72_09085: DNA-directed RNA polymerase subunit omega [K03060; EC 2.7.7.6]
